A KEGG organism pathway
Organism: Nocardiopsis akebiae (Prokaryotes > Bacteria > Actinomycetota > Nocardiopsis)
The steps and any description are KEGG's general ones. This genome's genes are matched to them by orthology.

Genes:
* KGD83_25535: peptidoglycan DD-metalloendopeptidase family protein [K08642; EC 3.4.24.-]
* KGD83_26665: PhzA/PhzB family protein [K20260]
* KGD83_23645: 3-deoxy-7-phosphoheptulonate synthase [K01626; EC 2.5.1.54]
* KGD83_26660: 3-deoxy-7-phosphoheptulonate synthase [K01626; EC 2.5.1.54]
* KGD83_26655: isochorismatase family protein [K20261; EC 3.3.2.15]
* KGD83_26650: chorismate-binding protein [K13063; EC 2.6.1.86]
* KGD83_26645: PhzF family phenazine biosynthesis isomerase [K06998; EC 5.3.3.17]
* phzG (KGD83_26640): phenazine biosynthesis FMN-dependent oxidase PhzG [K20262; EC 1.10.3.16]
* KGD83_17640: response regulator [K07667]
* KGD83_24335: response regulator transcription factor [K07667]
* KGD83_15945: ABC transporter substrate-binding protein [K02055]
* KGD83_16005: ABC transporter substrate-binding protein [K02055]
* KGD83_15960: ABC transporter permease [K02053]
* KGD83_16010: ABC transporter permease subunit [K02053]
* KGD83_16015: ABC transporter permease [K02053]
* KGD83_15965: ABC transporter permease [K02054]
* KGD83_15950: ABC transporter ATP-binding protein [K02052]
* KGD83_20815: ABC transporter substrate-binding protein [K01999]
* KGD83_02175: ABC transporter substrate-binding protein [K01999]
* KGD83_11605: ABC transporter substrate-binding protein [K01999]
* KGD83_02165: branched-chain amino acid ABC transporter permease [K01997]
* KGD83_09805: branched-chain amino acid ABC transporter permease [K01997]
* KGD83_02170: branched-chain amino acid ABC transporter permease [K01998]
* KGD83_09810: branched-chain amino acid ABC transporter permease [K01998]
* KGD83_02155: ABC transporter ATP-binding protein [K01995]
* KGD83_09815: ABC transporter ATP-binding protein [K01995]
* KGD83_02160: ABC transporter ATP-binding protein [K01996]
* KGD83_09820: ABC transporter ATP-binding protein [K01996]
* KGD83_23080: right-handed parallel beta-helix repeat-containing protein [K01728; EC 4.2.2.2]
* KGD83_26735: pectate lyase [K01728; EC 4.2.2.2]
* KGD83_10900: polysaccharide lyase family 1 protein [K01728; EC 4.2.2.2]
* KGD83_08435: long-chain fatty acid--CoA ligase [K01897; EC 6.2.1.3]
* KGD83_09610: long-chain fatty acid--CoA ligase [K01897; EC 6.2.1.3]
* KGD83_09960: long-chain fatty acid--CoA ligase [K01897; EC 6.2.1.3]
* KGD83_15785: AMP-binding protein [K01897; EC 6.2.1.3]
* KGD83_00120: Crp/Fnr family transcriptional regulator [K10914]
* KGD83_13295: cellulase family glycosylhydrolase [K01218; EC 3.2.1.78]
* KGD83_21885: dCMP deaminase [K11752; EC 3.5.4.26, 1.1.1.193]
* KGD83_18080: ABC transporter substrate-binding protein [K02035]
* KGD83_20420: ABC transporter substrate-binding protein [K02035]
* KGD83_20665: ABC transporter substrate-binding protein [K02035]
* KGD83_22555: ABC transporter substrate-binding protein [K02035]
* KGD83_23340: ABC transporter substrate-binding protein [K02035]
* KGD83_06920: ABC transporter substrate-binding protein [K02035]
* KGD83_07010: ABC transporter substrate-binding protein [K02035]
* KGD83_12735: ABC transporter substrate-binding protein [K02035]
* KGD83_18075: ABC transporter permease [K02033]
* KGD83_20415: ABC transporter permease subunit [K02033]
* KGD83_20660: ABC transporter permease [K02033]
* KGD83_22550: ABC transporter permease [K02033]
* KGD83_23365: ABC transporter permease [K02033]
* KGD83_06925: ABC transporter permease [K02033]
* KGD83_07015: ABC transporter permease [K02033]
* KGD83_12770: ABC transporter permease [K02033]
* KGD83_18085: ABC transporter permease [K02034]
* KGD83_20655: ABC transporter permease [K02034]
* KGD83_22545: ABC transporter permease [K02034]
* KGD83_23360: ABC transporter permease [K02034]
* KGD83_06930: ABC transporter permease [K02034]
* KGD83_07020: ABC transporter permease [K02034]
* KGD83_12730: ABC transporter permease [K02034]
* KGD83_18070: ABC transporter ATP-binding protein [K02031]
* KGD83_20410: ABC transporter ATP-binding protein [K02031]
* KGD83_20650: ABC transporter ATP-binding protein [K02031]
* KGD83_22540: ABC transporter ATP-binding protein [K02031]
* KGD83_23355: ABC transporter ATP-binding protein [K02031]
* KGD83_06935: ABC transporter ATP-binding protein [K02031]
* KGD83_07025: ABC transporter ATP-binding protein [K02031]
* KGD83_12775: ABC transporter ATP-binding protein [K02031]
* KGD83_07030: ATP-binding cassette domain-containing protein [K02032]
* KGD83_23350: ABC transporter ATP-binding protein [K02032]
* KGD83_27605: membrane protein insertase YidC [K03217]
* yidC (KGD83_00810): membrane protein insertase YidC [K03217]
* secD (KGD83_04895): protein translocase subunit SecD [K12257]
* secE (KGD83_26195): preprotein translocase subunit SecE [K03073]
* secG (KGD83_10555): preprotein translocase subunit SecG [K03075]
* secY (KGD83_26020): preprotein translocase subunit SecY [K03076]
* yajC (KGD83_21410): preprotein translocase subunit YajC [K03210]
* secA (KGD83_06530): preprotein translocase subunit SecA [K03070; EC 7.4.2.8]
* secA2 (KGD83_07155): accessory Sec system translocase SecA2 [K03070; EC 7.4.2.8]
* ftsY (KGD83_24725): signal recognition particle-docking protein FtsY [K03110]
* ffh (KGD83_24710): signal recognition particle protein [K03106; EC 3.6.5.4]
* KGD83_01680: thiopeptide-type bacteriocin biosynthesis protein [K20483; EC 3.13.2.4]
* KGD83_01685: lanthionine synthetase C family protein [K20484; EC 3.13.2.4]

Name of this pathway: Quorum sensing - Nocardiopsis akebiae
KEGG pathway nake02024
Class: Cellular Processes > Cellular community - prokaryotes

Quorum sensing (QS) is a regulatory system that allows bacteria to share information about cell density and adjust gene expression accordingly. All QS bacteria produce and release chemical signal molecules called autoinducers (AIs) that increase in concentration as a function of cell density. The most commonly studied AIs belong to one of the following three categories: acylated homoserine lactones, also referred to as AI-1, used by Gram-negative bacteria; peptide signals, used by Gram-positive bacteria; and AI-2, used by both Gram-negative and Gram-positive bacteria. QS can be divided into at least 4 steps: production of AIs by the bacterial cell; release of AIs, either actively or passively, into the surrounding environment; recognition of AIs by specific receptors; and leading to changes in gene regulation once they exceed a threshold concentration. The processes controlled by QS include virulence, competence, conjugation, antibiotic production, motility, sporulation, and biofilm formation.
